Organism: Hyphococcus flavus MCCC 1K03223, genome GCF_028748065.1 (Alphaproteobacteria); 11 of 12 orthologous groups of one pathway present.

- ModA, ABC-type molybdate transport system, periplasmic component (COG0725): PUV54_RS00880 (WP_274493627.1, 244 aa)
- ModB, ABC-type molybdate transport system, permease component (COG4149): PUV54_RS00885 (WP_274493628.1, 225 aa)
- ModC, ABC-type molybdate transport system, ATPase component (COG4148): PUV54_RS00890 (WP_274493629.1, 365 aa)
- MoaA, GTP 3',8-cyclase MoaA (COG2896; EC 4.1.99.22): PUV54_RS15450 (WP_274493228.1, 334 aa)
  GTP + AH2 + S-adenosyl-L-methionine = (8S)-3',8-cyclo-7,8-dihydroguanosine 5'-triphosphate + 5'-deoxyadenosine + L-methionine + A + H(+)
- MoaC, Molybdenum cofactor biosynthesis enzyme MoaC (COG0315; EC 4.6.1.17): PUV54_RS15430 (WP_274493221.1, 159 aa)
  (8S)-3',8-cyclo-7,8-dihydroguanosine 5'-triphosphate = cyclic pyranopterin phosphate + diphosphate
- MoaE, Molybdopterin synthase catalytic subunit MoaE (COG0314; EC 2.8.1.12): PUV54_RS15440 (WP_274493225.1, 151 aa)
  2 [molybdopterin-synthase sulfur-carrier protein]-C-terminal-Gly-aminoethanethioate + cyclic pyranopterin phosphate + H2O = molybdopterin + 2 [molybdopterin-synthase sulfur-carrier protein]-C-terminal Gly-Gly + 2 H(+)
- MoaD, Molybdopterin synthase sulfur carrier subunit MoaD (COG1977; EC 2.8.1.12): PUV54_RS15445 (WP_274493227.1, 83 aa)
  2 [molybdopterin-synthase sulfur-carrier protein]-C-terminal-Gly-aminoethanethioate + cyclic pyranopterin phosphate + H2O = molybdopterin + 2 [molybdopterin-synthase sulfur-carrier protein]-C-terminal Gly-Gly + 2 H(+)
- MobA, Molybdopterin-guanine dinucleotide biosynthesis protein A (COG0746; EC 2.7.7.77): PUV54_RS15420 (WP_274493218.1, 191 aa)
  Mo-molybdopterin + GTP + H(+) = Mo-molybdopterin guanine dinucleotide + diphosphate
- ThiF, Molybdopterin biosynthesis adenylyltransferase (COG0476; EC 2.7.7.80): PUV54_RS05390 (WP_274494564.1, 253 aa)
  [molybdopterin-synthase sulfur-carrier protein]-C-terminal Gly-Gly + ATP + H(+) = [molybdopterin-synthase sulfur-carrier protein]-C-terminal Gly-Gly-AMP + diphosphate
- MoeA, Molybdopterin Mo-transferase (COG0303; EC 2.10.1.1): PUV54_RS15425 (WP_274493219.1, 414 aa)
  adenylyl-molybdopterin + molybdate = Mo-molybdopterin + AMP + H(+)
- MoaB, Molybdopterin adenylyltransferase MoaB/MogA (COG0521; EC 2.7.7.75): PUV54_RS15435 (WP_274493223.1, 176 aa)
  molybdopterin + ATP + H(+) = adenylyl-molybdopterin + diphosphate
Not found in this genome: MobB (COG1763)

Pathway or system: Molybdopterin biosynthesis.
